Organism: Pyrofollis japonicus YC29, genome GCF_033097485.1 (Crenarchaeota); 18 of 33 orthologous groups of one pathway present.

- RplA, Ribosomal protein L1 (COG0081): SBG41_RS07230 (WP_317896509.1, 214 aa)
- RplB, Ribosomal protein L2 (COG0090): SBG41_RS04485 (WP_317896352.1, 238 aa)
- RplC, Ribosomal protein L3 (COG0087): SBG41_RS04440 (WP_317896344.1, 347 aa)
- RplD, Ribosomal protein L4 (COG0088): SBG41_RS04435 (WP_317896343.1, 276 aa)
- RplE, Ribosomal protein L5 (COG0094): SBG41_RS04385 (WP_317896493.1, 197 aa)
- RplF, Ribosomal protein L6P/L9E (COG0097): SBG41_RS04370 (WP_317896332.1, 186 aa)
- RplJ, Ribosomal protein L10 (COG0244): SBG41_RS07235 (WP_317894886.1, 345 aa)
- RplK, Ribosomal protein L11 (COG0080): SBG41_RS07225 (WP_317894885.1, 166 aa)
- RplM, Ribosomal protein L13 (COG0102): SBG41_RS09470 (WP_317895301.1, 160 aa)
- RplN, Ribosomal protein L14 (COG0093): SBG41_RS04400 (WP_317896337.1, 138 aa)
- RplO, Ribosomal protein L15 (COG0200): SBG41_RS04340 (WP_317896326.1, 152 aa)
- RplP, Ribosomal protein L16/L10AE (COG0197): SBG41_RS07455 (WP_317894925.1, 182 aa)
- RplR, Ribosomal protein L18 (COG0256): SBG41_RS04355 (WP_317896329.1, 211 aa)
- RplV, Ribosomal protein L22 (COG0091): SBG41_RS04425 (WP_317896341.1, 155 aa)
- RplW, Ribosomal protein L23 (COG0089): SBG41_RS04430 (WP_317896342.1, 85 aa)
- RplX, Ribosomal protein L24 (COG0198): SBG41_RS04395 (WP_317896336.1, 144 aa)
- RpmC, Ribosomal protein L29 (COG0255): SBG41_RS04415 (WP_317896339.1, 73 aa)
- RpmD, Ribosomal protein L30/L7E (COG1841): SBG41_RS04345 (WP_317896327.1, 180 aa)
Not found in this genome: RplI (COG0359), RplL (COG0222), RplQ (COG0203), RplS (COG0335), RplT (COG0292), RplU (COG0261), RplY (COG1825), RpmA (COG0211), RpmB (COG0227), RpmE (COG0254), RpmF (COG0333), RpmG (COG0267), RpmH (COG0230), RpmI (COG0291), RpmJ (COG0257)

Pathway or system: Ribosome 50S subunit.
